Pathway: Other types of O-glycan biosynthesis - Streptomyces mobaraensis
KEGG pathway smob00514
Organism: Streptomyces mobaraensis (Prokaryotes > Bacteria > Actinomycetota > Streptomyces)
Derived from the reference map by orthology, which does not show that the pathway is active here.
Only part of this genome's gene assignments is listed here.
Class: Metabolism > Glycan biosynthesis and metabolism

O-linked glycosylation is the attachment of monosaccharides to the hydroxyl groups of amino acids, mostly serine and threonine, and is found in eukaryotes, archaea and bacteria. O-glycans exhibit diverse types of modifications where the innermost monosaccharide is N-acetylgalactosamine (map00512), mannose in mammals (map00515), and others (this map) including N-acetylglucosamine, fucose, glucose, galactose, mannose in yeast and arabinose in plants.

## Reactions
  Dolichyl phosphate D-mannose + [Protein]-L-serine <=> Dolichyl phosphate + G13027 (R07620, EC 2.4.1.109). Catalysed by dolichyl-phosphate-mannose-protein mannosyltransferase: J7W19_12915.
